A KEGG organism pathway
Organism: Utexia brackfieldae (Prokaryotes > Bacteria > other Gammaproteobacteria > Utexia)
Projected from a reference pathway through KEGG orthologs, so not all of it need apply to this organism.
Only part of this genome's gene assignments is listed here.

Reaction sequence 1:
1. L-Aspartate => 4-Phospho-L-aspartate. ATP + L-Aspartate <=> ADP + 4-Phospho-L-aspartate (R00480, EC 2.7.2.4). Catalysed by aspartate kinase: lysC (RHO15_00085); bifunctional aspartokinase / homoserine dehydrogenase 1: thrA (RHO15_02895).
2. 4-Phospho-L-aspartate => L-Aspartate 4-semialdehyde. L-Aspartate 4-semialdehyde + Orthophosphate + NADP+ <=> 4-Phospho-L-aspartate + NADPH + H+ (R02291, EC 1.2.1.11). Catalysed by aspartate-semialdehyde dehydrogenase: asd (RHO15_00745).
3. L-Aspartate 4-semialdehyde <=> L-Homoserine. L-Homoserine + NAD+ <=> L-Aspartate 4-semialdehyde + NADH + H+ (R01773, EC 1.1.1.3). Catalysed by bifunctional aspartokinase / homoserine dehydrogenase 1: thrA. Alternatively: L-Homoserine + NADP+ <=> L-Aspartate 4-semialdehyde + NADPH + H+ (R01775, EC 1.1.1.3). Catalysed by bifunctional aspartokinase / homoserine dehydrogenase 1: thrA.
4. L-Homoserine => O-Phospho-L-homoserine. ATP + L-Homoserine <=> ADP + O-Phospho-L-homoserine (R01771, EC 2.7.1.39). Catalysed by homoserine kinase: thrB (RHO15_02900).
5. O-Phospho-L-homoserine => L-Threonine. O-Phospho-L-homoserine + H2O <=> L-Threonine + Orthophosphate (R01466, EC 4.2.3.1). Catalysed by threonine synthase: thrC (RHO15_02905).

Reaction sequence 2:
1. 3-Phospho-D-glycerate <=> 3-Phosphonooxypyruvate. 3-Phospho-D-glycerate + NAD+ <=> 3-Phosphonooxypyruvate + NADH + H+ (R01513, EC 1.1.1.95). Catalysed by D-3-phosphoglycerate dehydrogenase / 2-oxoglutarate reductase: serA (RHO15_01525).
2. 3-Phosphonooxypyruvate <=> O-Phospho-L-serine. O-Phospho-L-serine + 2-Oxoglutarate <=> 3-Phosphonooxypyruvate + L-Glutamate (R04173, EC 2.6.1.52). Catalysed by phosphoserine aminotransferase: serC (RHO15_05025).
3. O-Phospho-L-serine => L-Serine. O-Phospho-L-serine + H2O <=> L-Serine + Orthophosphate (R00582, EC 3.1.3.3). Catalysed by phosphoserine phosphatase: serB (RHO15_02685).

Further reactions:
Glycine <=> L-Serine. 5,10-Methylenetetrahydrofolate + Glycine + H2O <=> Tetrahydrofolate + L-Serine (R00945, EC 2.1.2.1). Catalysed by glycine hydroxymethyltransferase: glyA (RHO15_02975).
L-Serine => Pyruvate. L-Serine <=> Pyruvate + Ammonia (R00220, EC 4.3.1.19). Catalysed by threonine dehydratase: ilvA (RHO15_07985).
Dihydrolipoylprotein => Lipoylprotein. Dihydrolipoylprotein + NAD+ <=> Lipoylprotein + NADH + H+ (R03815, EC 1.8.1.4). Catalysed by dihydrolipoyl dehydrogenase: lpdA (RHO15_08505).
L-Threonine => 2-Oxobutanoate. L-Threonine <=> 2-Oxobutanoate + Ammonia (R00996, EC 4.3.1.19). Catalysed by threonine dehydratase: ilvA.
L-Serine => Phosphatidylserine. CDP-diacylglycerol + L-Serine <=> CMP + Phosphatidylserine (R01800, EC 2.7.8.8). Catalysed by CDP-diacylglycerol---serine O-phosphatidyltransferase: pssA (RHO15_09155).
L-Serine => L-Tryptophan. L-Serine + Indoleglycerol phosphate <=> L-Tryptophan + D-Glyceraldehyde 3-phosphate + H2O (R02722, EC 4.2.1.20). Catalysed by tryptophan synthase alpha chain: trpA (RHO15_02455).
D-Glycerate <=> Hydroxypyruvate. D-Glycerate + NAD+ <=> Hydroxypyruvate + NADH + H+ (R01388, EC 1.1.1.81). Catalysed by glyoxylate/hydroxypyruvate/2-ketogluconate reductase: RHO15_00940.
D-Glycerate <=> Hydroxypyruvate. D-Glycerate + NADP+ <=> Hydroxypyruvate + NADPH + H+ (R01392, EC 1.1.1.79, 1.1.1.81). Catalysed by glyoxylate/hydroxypyruvate/2-ketogluconate reductase: RHO15_00940.
2-Phospho-D-glycerate <=> 3-Phospho-D-glycerate (R01518, EC 5.4.2.11, 5.4.2.12). Catalysed by 2,3-bisphosphoglycerate-dependent phosphoglycerate mutase: gpmA (RHO15_04470); 2,3-bisphosphoglycerate-independent phosphoglycerate mutase: gpmM (RHO15_00165).

Name of this pathway: Glycine, serine and threonine metabolism - Utexia brackfieldae
KEGG pathway ubr00260
Class: Metabolism > Amino acid metabolism

Serine is derived from 3-phospho-D-glycerate, an intermediate of glycolysis, and glycine is derived from serine. Threonine is an essential amino acid, which animals cannot synthesize. In bacteria and plants, threonine is derived from aspartate.

Modules complete in this genome:
Serine biosynthesis, glycerate-3P => serine (M00020)
Threonine biosynthesis, aspartate => homoserine => threonine (M00018)
